# Pinene, camphor and geraniol degradation - Enterobacter chuandaensis
KEGG pathway echu00907
Organism: Enterobacter chuandaensis (Prokaryotes > Bacteria > Enterobacteria > Enterobacter)
Genes are placed on KEGG's reference pathway by orthology. The organism may not use every step.
Only part of this genome's gene assignments is listed here.
Class: Metabolism > Metabolism of terpenoids and polyketides

[Reactions]
  7-Methyl-3-oxo-6-octenoyl-CoA => 5-Methylhex-4-enoyl-CoA. 7-Methyl-3-oxo-6-octenoyl-CoA + CoA <=> 5-Methylhex-4-enoyl-CoA + Acetyl-CoA (R08091, EC 2.3.1.16). Catalysed by acetyl-CoA acyltransferase: fadI (RQP59_16805), fadA (RQP59_22610).
  (2E)-5-Methylhexa-2,4-dienoyl-CoA => 3-Hydroxy-5-methylhex-4-enoyl-CoA. (2E)-5-Methylhexa-2,4-dienoyl-CoA + H2O <=> 3-Hydroxy-5-methylhex-4-enoyl-CoA (R08093, EC 4.2.1.17). Catalysed by enoyl-CoA hydratase: paaF (RQP59_13575); 3-hydroxyacyl-CoA dehydrogenase / enoyl-CoA hydratase / 3-hydroxybutyryl-CoA epimerase: fadJ (RQP59_16800); 3-hydroxyacyl-CoA dehydrogenase / enoyl-CoA hydratase / 3-hydroxybutyryl-CoA epimerase / enoyl-CoA isomerase: fadB (RQP59_22605).
  3-Hydroxy-5-methylhex-4-enoyl-CoA => 5-Methyl-3-oxo-4-hexenoyl-CoA. 3-Hydroxy-5-methylhex-4-enoyl-CoA + NAD+ <=> 5-Methyl-3-oxo-4-hexenoyl-CoA + NADH + H+ (R08094, EC 1.1.1.35). Catalysed by 3-hydroxyacyl-CoA dehydrogenase / enoyl-CoA hydratase / 3-hydroxybutyryl-CoA epimerase: fadJ; 3-hydroxyacyl-CoA dehydrogenase / enoyl-CoA hydratase / 3-hydroxybutyryl-CoA epimerase / enoyl-CoA isomerase: fadB.
  5-Methyl-3-oxo-4-hexenoyl-CoA => 3-Methylcrotonyl-CoA. 5-Methyl-3-oxo-4-hexenoyl-CoA + CoA <=> 3-Methylcrotonyl-CoA + Acetyl-CoA (R08095, EC 2.3.1.16). Catalysed by acetyl-CoA acyltransferase: fadI, fadA.
  cis-2-Methyl-5-isopropylhexa-2,5-dienoyl-CoA => 3-Hydroxy-2,6-dimethyl-5-methylene-heptanoyl-CoA. cis-2-Methyl-5-isopropylhexa-2,5-dienoyl-CoA + H2O <=> 3-Hydroxy-2,6-dimethyl-5-methylene-heptanoyl-CoA (R06411, EC 4.2.1.17). Catalysed by enoyl-CoA hydratase: paaF; 3-hydroxyacyl-CoA dehydrogenase / enoyl-CoA hydratase / 3-hydroxybutyryl-CoA epimerase: fadJ; 3-hydroxyacyl-CoA dehydrogenase / enoyl-CoA hydratase / 3-hydroxybutyryl-CoA epimerase / enoyl-CoA isomerase: fadB.
  trans-2-Methyl-5-isopropylhexa-2,5-dienoyl-CoA => 3-Hydroxy-2,6-dimethyl-5-methylene-heptanoyl-CoA. trans-2-Methyl-5-isopropylhexa-2,5-dienoyl-CoA + H2O <=> 3-Hydroxy-2,6-dimethyl-5-methylene-heptanoyl-CoA (R06412, EC 4.2.1.17). Catalysed by enoyl-CoA hydratase: paaF; 3-hydroxyacyl-CoA dehydrogenase / enoyl-CoA hydratase / 3-hydroxybutyryl-CoA epimerase: fadJ; 3-hydroxyacyl-CoA dehydrogenase / enoyl-CoA hydratase / 3-hydroxybutyryl-CoA epimerase / enoyl-CoA isomerase: fadB.
